Lysine Biosynthesis (SMP0381650)

Organism: Lautropia mirabilis ATCC 51599
Category: Metabolite Pathway / Metabolic
Propagated by homology from SMP0000794

Description
Lysine is biosynthesized from L-aspartic acid. L-Aspartic acid can be incorporated into the cell through various methods: C4 dicarboxylate/orotate:H+ symporter, glutamate/aspartate:H+ symporter GltP, dicarboxylate transporter, C4 dicarboxylate/C4 monocarboxylate transporter DauA, and glutamate/aspartate ABC transporter. L-Aspartic acid is phosphorylated by an ATP-driven aspartate kinase resulting in ADP and L-aspartyl-4-phosphate. L-Aspartyl-4-phosphate is then dehydrogenated through an NADPH-driven aspartate semialdehyde dehydrogenase resulting in a release of phosphate, NADP, and L-aspartic 4-semialdehyde (involved in methionine biosynthesis). L-Aspartic 4-semialdehyde interacts with a pyruvic acid through a 4-hydroxy-tetrahydrodipicolinate synthase resulting in a release of hydrogen ion, water, and (2S,4S)-4-hydroxy-2,3,4,5-tetrahydrodipicolinate. The latter compound is then reduced by an NADPH-driven 4-hydroxy-tetrahydrodipicolinate reductase resulting in a release of water, NADP, and (S)-2,3,4,5-tetrahydrodipicolinate, This compound interacts with succinyl-CoA and water through a tetrahydrodipicolinate succinylase resulting in a release of coenzyme A and N-succinyl-2-amino-6-ketopimelate. This compound interacts with L-glutamic acid through an N-succinyldiaminopimelate aminotransferase resulting in oxoglutaric acid and N-succinyl-L,L-2,6-diaminopimelate. The latter compound is then desuccinylated by reacting with water through an N-succinyl-L-diaminopimelate desuccinylase resulting in a succinic acid and L,L-diaminopimelate. This compound is then isomerized through a diaminopimelate epimerase resulting in a meso-diaminopimelate (involved in peptidoglycan biosynthesis I). This compound is then decarboxylated by a diaminopimelate decarboxylase resulting in a release of carbon dioxide and L-lysine. L-Lysine is then incorporated into the lysine degradation pathway. Lysine also regulates its own biosynthesis by repressing dihydrodipicolinate synthase and also by repressing lysine-sensitive aspartokinase 3. Diaminopielate is a precursor for lysine as well as other cell wall components. Synthesis of lysine starts by converting L-aspartic acid (L-aspartate) to L-Aspartyl-4-phosphate by aspartate kinase. L-Aspartyl-4-phosphate transforms to form L-aspartic 4-semialdehyde (L-aspartate semialdehyde) by aspartate semialdehyde dehydrogenase with NADPH. L-aspartic 4-semialdehyde can start the metabolic pathway of synthesis of methionine as well as synthesis of threonine. Aspartate kinase can be regulated by its end product: L-Lysine.

Reactions among these elements
1. L-aspartic 4-semialdehyde + Pyruvic acid => Hydrogen Ion + Water + (2S,4S)-4-hydroxy-2,3,4,5-tetrahydrodipicolinate; enzyme: 4-hydroxy-tetrahydrodipicolinate synthase
2. (2S,4S)-4-hydroxy-2,3,4,5-tetrahydrodipicolinate + Hydrogen Ion + NADPH => Water + NADP + (S)-2,3,4,5-tetrahydrodipicolinate; enzyme:  4-hydroxy-tetrahydrodipicolinate reductase, 4-hydroxy-tetrahydrodipicolinate reductase
3. L,L-diaminopimelate => meso-diaminopimelate; enzyme: diaminopimelate epimerase
4. meso-diaminopimelate + Hydrogen Ion => L-Lysine + Carbon dioxide; enzyme: diaminopimelate decarboxylase, Diaminopimelate decarboxylase

Proteins
4-hydroxy-tetrahydrodipicolinate synthase; Aspartokinase; Sulfate permease; Serine/threonine transporter sstT; Diaminopimelate decarboxylase; Aspartate-semialdehyde dehydrogenase; 4-hydroxy-tetrahydrodipicolinate reductase; 2,3,4,5-tetrahydropyridine-2,6-dicarboxylate N-succinyltransferase; Aminotransferase; Diaminopimelate epimerase

Genes in the diagram
dapA, HMPREF0551_0551, sulP, nhaC, HMPREF0551_1046, sstT, lysA, asd, dapB, dapD, argD, HMPREF0551_0003, dapF, HMPREF0551_2082, HMPREF0551_0691, HMPREF0551_2083, HMPREF0551_0900, HMPREF0551_1937

Compounds and other labels in the diagram
(2S,4S)-4-hydroxy-2,3,4,5-tetrahydrodipicolinate; (S)-2,3,4,5-tetrahydrodipicolinate; Adenosine diphosphate; Adenosine triphosphate; Carbon dioxide; Coenzyme A; Hydrogen Ion; L,L-diaminopimelate; L-aspartic 4-semialdehyde; L-Aspartic acid; L-Aspartyl-4-phosphate; L-Glutamic acid; L-Lysine; meso-diaminopimelate; N-Succinyl-2-amino-6-ketopimelate; N-Succinyl-L,L-2,6-diaminopimelate; NADP; NADPH; Oxoglutaric acid; Phosphate; Protein; Pyruvic acid; Succinic acid; Succinyl-CoA; Water